alpha-Linolenic acid metabolism in unclassified Clostridiales 5 (metagenomic species pangenome msp_0311)
Subsystem of Gut microbiome atlas model msp_0311, a genome-scale metabolic model of unclassified Clostridiales 5 (metagenomic species pangenome msp_0311). It holds 6 reactions.
The model file names no subsystems; reactions are grouped by the subsystem or pathway that their identifiers have in BiGG, VMH, KEGG or MetaCyc, so a group may be only a fragment of its pathway.

1. rxn07679, EC 4.2.1.17, 4.2.1.74
   H2O + trans-2-Enoyl-OPC8-CoA → 3-Hydroxy-OPC8-CoA  (cytosol)

2. rxn07680, EC 1.1.1.35, 1.1.1.211
   NADH + H+ + 3-Oxo-OPC8-CoA → NAD + 3-Hydroxy-OPC8-CoA  (cytosol)

3. rxn07683, EC 4.2.1.17, 4.2.1.74
   H2O + trans-2-Enoyl-OPC6-CoA → 3-Hydroxy-OPC6-CoA  (cytosol)

4. rxn07684, EC 1.1.1.35, 1.1.1.211
   NADH + H+ + 3-Oxo-OPC6-CoA → NAD + 3-Hydroxy-OPC6-CoA  (cytosol)

5. rxn07687, EC 4.2.1.17, 4.2.1.74
   H2O + trans-2-Enoyl-OPC4-CoA → 3-Hydroxy-OPC4-CoA  (cytosol)

6. rxn07688, EC 1.1.1.35, 1.1.1.211
   NADH + H+ + 3-Oxo-OPC4-CoA → NAD + 3-Hydroxy-OPC4-CoA  (cytosol)